Organism: Coprinellus micaceus. Proteins placed by automatic annotation (unreviewed entries).

Other members. Genes: FA13DRAFT_1746415 (A0A4Y7SAL2), FA13DRAFT_1735735 (A0A4Y7T2I9), FA13DRAFT_1752769 (A0A4Y7TR76)

Pathway: cellulose degradation (glycan metabolism) in Coprinellus micaceus.
